Riboflavin biosynthesis in Sclerotinia trifoliorum

Class: Cofactor biosynthesis. Proteins placed by automatic annotation (unreviewed entries).

Sub-pathway: 2-hydroxy-3-oxobutyl phosphate from D-ribulose 5-phosphate
Step 1 of 1: 3,4-dihydroxy-2-butanone-4-phosphate synthase (EC 4.1.99.12). Genes: SCLTRI_LOCUS3713 (A0A8H2ZPJ4)
  D-ribulose 5-phosphate = (2S)-2-hydroxy-3-oxobutyl phosphate + formate + H(+) [RHEA:18457]

Sub-pathway: riboflavin from 2-hydroxy-3-oxobutyl phosphate and 5-amino-6-(D-ribitylamino)uracil
Step 1 of 2: 6,7-dimethyl-8-ribityllumazine synthase (EC 2.5.1.78). Genes: SCLTRI_LOCUS8153 (A0A8H2ZTY0)
  (2S)-2-hydroxy-3-oxobutyl phosphate + 5-amino-6-(D-ribitylamino)uracil = 6,7-dimethyl-8-(1-D-ribityl)lumazine + phosphate + 2 H2O + H(+) [RHEA:26152]
